One subsystem of Path2Models BMID000000141621, a genome-scale metabolic model of Pyrobaculum arsenaticum (strain DSM 13514 / JCM 11321): 24 reactions and 36 genes.
The model assigns no subsystems; reactions are grouped by the KEGG pathway of their KEGG reaction, so a group may be only a fragment of its pathway. Arrows are two-way because the pipeline did not curate directions.

reaction | equation | compartment | EC | gene rule | PMID
isocitrate hydro-lyase (cis-aconitate-forming) | H2O + cis-aconitate(3-) <=> isocitrate(3-) | intracellular | 4.2.1.3 | acnA [Pars_0620] | -
citrate hydro-lyase (cis-aconitate-forming) | H2O + cis-aconitate(3-) <=> citrate | intracellular | 4.2.1.3, 4.2.1.4 | acnA [Pars_0620] or MetaCyc_GHGQ_622_MONOMER | -
acetyl-CoA:oxaloacetate C-acetyltransferase (thioester-hydrolysing) | H2O + acetyl-CoA(4-) + oxaloacetate <=> H(+) + CoA + citrate | intracellular | 2.3.3.1, 2.3.3.3, 4.1.3.7 | PARS_RS05230 [Pars_1035] or PARS_RS11330 [Pars_2234] or MetaCyc_GHGQ_1048_MONOMER or MetaCyc_GHGQ_2270_MONOMER | -
Acetyl-CoA:acetyl-CoA C-acetyltransferase | CoA + acetoacetyl-CoA(4-) <=> 2 acetyl-CoA(4-) | intracellular | 2.3.1.16, 2.3.1.9 | PARS_RS01575 [Pars_0309] or PARS_RS02320 [Pars_0457] or PARS_RS05415 [Pars_1071] | -
acetyl-CoA:glyoxylate C-acetyltransferase (thioester-hydrolysing, carboxymethyl-forming) | H2O + acetyl-CoA(4-) + glyoxylate <=> H(+) + CoA + (S)-malate | intracellular | 2.3.3.9, 4.1.3.2 | PARS_RS02485 [Pars_0489] or MetaCyc_GHGQ_491_MONOMER | -
(S)-malate:NAD+ oxidoreductase | H(+) + NADH(2-) + oxaloacetate <=> NAD(+) + (S)-malate | intracellular | 1.1.1.299, 1.1.1.37, 1.1.1.38 | mdh [Pars_1571] or MetaCyc_GHGQ_1589_MONOMER | -
Formate:NAD+ oxidoreductase | formate + NAD(+) <=> NADH(2-) + CO(2) | intracellular | 1.2.1.2 | PARS_RS04815 [Pars_0952] or PARS_RS04820 [Pars_0953] or PARS_RS04825 [Pars_0954] or MetaCyc_GHGQ_962_MONOMER or MetaCyc_GHGQ_963_MONOMER or MetaCyc_GHGQ_966_MONOMER | -
glycine synthase | glycine + (6S)-5,6,7,8-tetrahydrofolate + NAD(+) <=> NADH(2-) + CO(2) + NH4(+) + (6R)-5,10-methylenetetrahydrofolate | intracellular | 1.4.4.2, 1.8.1.4, 2.1.2.10 | MetaCyc_GHGQ_1218_MONOMER | -
Formate:ferricytochrome-b1 oxidoreductase | H(+) + CO(2) + ferrocytochrome b1 <=> formate + ferricytochrome b1 | intracellular | 1.2.2.1 | MetaCyc_GHGQ_962_MONOMER or MetaCyc_GHGQ_963_MONOMER or MetaCyc_GHGQ_966_MONOMER | -
10-Formyltetrahydrofolate amidohydrolase | H2O + 10-formyltetrahydrofolate(2-) <=> H(+) + formate + (6S)-5,6,7,8-tetrahydrofolate | intracellular | 3.5.1.10 | MetaCyc_GHGQ_2228_MONOMER | -
5,10-Methylenetetrahydrofolate:glycine hydroxymethyltransferase | (6R)-5,10-methylenetetrahydrofolate + H2O + glycine <=> L-serine + (6S)-5,6,7,8-tetrahydrofolate | intracellular | 2.1.2.1 | glyA [Pars_0048] or MetaCyc_GHGQ_48_MONOMER | -
L-Serine:glyoxylate aminotransferase | L-serine + glyoxylate <=> glycine + 3-hydroxypyruvate | intracellular | 2.6.1.45 | PARS_RS09445 [Pars_1870] or glyA [Pars_0048] or MetaCyc_GHGQ_1895_MONOMER | -
Glycine:2-oxoglutarate aminotransferase | 2-oxoglutarate + glycine <=> glyoxylate + L-glutamate | intracellular | 2.6.1.4, 2.6.1.44 | PARS_RS09445 [Pars_1870] | -
L-Glutamate:ammonia ligase (ADP-forming) | H(+) + L-glutamine zwitterion + ADP + phosphate <=> NH4(+) + ATP + L-glutamate | intracellular | 6.3.1.2 | PARS_RS05545 [Pars_1098] or MetaCyc_GHGQ_1111_MONOMER | -
L-glutamate:ferredoxin oxidoreductase (transaminating) | 2 H(+) + 2 reduced ferredoxin + 2-oxoglutarate + L-glutamine zwitterion <=> 2 oxidized ferredoxin + 2 L-glutamate | intracellular | 1.4.7.1 | MetaCyc_GHGQ_1113_MONOMER or MetaCyc_GHGQ_1381_MONOMER | -
Glycolate:oxygen 2-oxidoreductase | hydrogen peroxide + glyoxylate <=> glycolate + dioxygen | intracellular | 1.1.3.-, 1.1.3.15 | PARS_RS02495 [Pars_0491] or PARS_RS02500 [Pars_0492] | -
2-Phosphoglycolate phosphohydrolase | H2O + 2-phosphonatoglycolate(3-) <=> glycolate + phosphate | intracellular | 3.1.3.18 | PARS_RS02580 [Pars_0508] or PARS_RS09540 [Pars_1887] | -
glycolate:NADP+ oxidoreductase | H(+) + NADPH + glyoxylate <=> glycolate + NADP(+) | intracellular | 1.1.1.26, 1.1.1.79 | PARS_RS02495 [Pars_0491] or PARS_RS02500 [Pars_0492] | -
Glycolate:NAD+ oxidoreductase | H(+) + NADH(2-) + glyoxylate <=> glycolate + NAD(+) | intracellular | 1.1.1.26, 1.1.1.29, 1.1.1.79 | PARS_RS02495 [Pars_0491] or PARS_RS02500 [Pars_0492] | -
glycolate:acceptor 2-oxidoreductase | AH2 + glyoxylate <=> glycolate + an oxidized electron acceptor | intracellular | 1.1.99.14 | PARS_RS02495 [Pars_0491] or PARS_RS02500 [Pars_0492] | -
D-Glycerate:NAD+ 2-oxidoreductase | H(+) + NADH(2-) + 3-hydroxypyruvate <=> D-glycerate + NAD(+) | intracellular | 1.1.1.26, 1.1.1.29, 1.1.1.79, 1.1.1.81 | - | -
D-Glycerate:NADP+ 2-oxidoreductase | H(+) + 3-hydroxypyruvate + NADPH <=> D-glycerate + NADP(+) | intracellular | 1.1.1.79, 1.1.1.81, 1.1.1.92 | MetaCyc_GHGQ_475_MONOMER | -
(3R)-3-Hydroxybutanoyl-CoA hydro-lyase | H2O + crotonoyl-CoA(4-) <=> (R)-3-hydroxybutanoyl-CoA(4-) | intracellular | 1.1.1.36, 4.2.1.55 | MetaCyc_GHGQ_456_MONOMER | -
(R,R)-tartrate hydro-lyase (oxaloacetate-forming) | H2O + oxaloacetate <=> L-tartrate | intracellular | 4.2.1.32, 4.2.1.81 | MetaCyc_GHGQ_838_MONOMER | -

Subsystem: Glyoxylate and dicarboxylate metabolism